A KEGG organism pathway
Organism: Clostridium fermenticellae (Prokaryotes > Bacteria > Clostridia > Clostridium)
Derived from the reference map by orthology, which does not show that the pathway is active here.

Genes
- D4Z93_00905: undecaprenyl/decaprenyl-phosphate alpha-N-acetylglucosaminyl 1-phosphate transferase [K02851; EC 2.7.8.33, 2.7.8.35]
- cysE (D4Z93_12215): serine O-acetyltransferase [K00640; EC 2.3.1.30]

This pathway is Exopolysaccharide biosynthesis - Clostridium fermenticellae.
KEGG pathway cfer00543
Class: Metabolism > Glycan biosynthesis and metabolism
